Pathway: Cadherin signaling - Sarcophilus harrisii (Tasmanian devil)
KEGG pathway shr04519
Organism: Sarcophilus harrisii (Tasmanian devil) (Eukaryotes > Animals > Mammals > other Metatheria)
Projected from a reference pathway through KEGG orthologs, so not all of it need apply to this organism.

[Interactions and regulation (reference wiring, genes placed by orthology)]
* The complex of WASF1 + ABI2 + BRK1 + NCKAP1L/NCKAP1 + CYFIP1/CYFIP2 activates ARPC5L group (ARPC5L, ARPC5, ARPC4, ARPC3, ARPC1A, ARPC1B, ACTR3B, ACTR3, ACTR2, ARPC2).
* ARPC5L group activates ACTB group (ACTB, ACTG1, 100916712 [ACTB_G1], 100923807 [ACTB_G1]).
* WNT16 group (WNT16, WNT4, WNT1, WNT2, WNT2B, WNT3A, WNT3, WNT5A, WNT5B, WNT6, WNT7B, WNT7A, WNT8A, WNT8B, WNT10A, WNT10B, WNT11, WNT9A, WNT9B) activates the complex of LRP5/LRP6 + FZD10 group (FZD10, FZD2, FZD5, FZD8, FZD3, FZD1, FZD7, FZD4, FZD6).
* The complex of LRP5/LRP6 + FZD10 group activates DVL2/DVL3/DVL1.
* DVL2/DVL3/DVL1 inhibits the complex of GSK3B + AXIN1/AXIN2 + APC/APC2.
* CDH2 group (CDH2, CDH3, CDH4, CDH5, CDH7, CDH8, CDH10, CDH11, CDH12, CDH13, CDH15, CDH16, CDH17, CDH18, CDH20, CDH19, CDH26, CDH23, CDH22, CDH1) dissociates from CTNND1/CTNND2 and CTNNB1.
* CTNND1/CTNND2 activates VAV3/VAV2/VAV1.
* CTNND1/CTNND2 inhibits RHOA.
* VAV3/VAV2/VAV1 activates CDC42 and RAC1/RAC2/RAC3.
* RHOA activates ROCK1/ROCK2.
* ROCK1/ROCK2 indirectly activates CHUK/IKBKB/IKBKG.
* CHUK/IKBKB/IKBKG phosphorylates NFKBIA.
* NFKBIA dissociates from the complex of NFKB1 + RELA.
* CTNNB1 indirectly activates CTNNB1.
* CTNNB1 dissociates from CTNNA3/CTNNA2/100930828 [CTNNA].
* CTNNB1 activates the complex of LEF1 group (LEF1, TCF7, TCF7L2, TCF7L1) + EP300/CREBBP.
* CTNNA3/CTNNA2/100930828 [CTNNA] inhibits CHUK/IKBKB/IKBKG.
* GSK3B inhibits CTNNB1 by phosphorylation.
* The complex of 100918248 [PCDHA] + 100913825 [PCDHB] group (100913825 [PCDHB], 100914342 [PCDHB], 100920598 [PCDHB], 100922167 [PCDHB], 100922423 [PCDHB]) + 100926346 [PCDHGC] inhibits PTK2B and PTK2.
* PTK2B inhibits RAC1/RAC2/RAC3.
* PTK2B inhibits GSK3B by phosphorylation.
* RAC1/RAC2/RAC3 activates WASF1.
* 100926346 [PCDHGC] indirectly activates AXIN1/AXIN2.
* AXIN1/AXIN2 activates the complex of GSK3B + APC/APC2 + CSNK1A1 group (CSNK1A1, 100919354 [CSNK1A], 100924173 [CSNK1A], 105751130 [CSNK1A]).
* 100926346 [PCDHGC] inhibits CTNNB1.
* PPP1R1B inhibits PPP1CA/PPP1CC/PPP1CB.
* CDH2 group binds CTNNB1, JUP and CTNND1/CTNND2.
* CDH2 group activates EGFR/ERBB2, FGFR1, MET, FLT4/KDR, IGF1R and PDGFRA/PDGFRB.
* CTNND1/CTNND2 activates ARHGAP35.
* ARHGAP35 inhibits RHOA.
* JUP binds CTNNA3/CTNNA2/100930828 [CTNNA].
* CTNNA3/CTNNA2/100930828 [CTNNA] binds WTIP/AJUBA, ACTB group and FMN1 group (FMN1, AFDN, LIMA1, TJP1, VCL, ACTN4, ACTN1).
* CTNNA3/CTNNA2/100930828 [CTNNA] activates the complex of WWC1 + NF2/100917518 [NF2].
* WTIP/AJUBA indirectly activates the complex of TEAD4/TEAD3/TEAD1 + YAP1/WWTR1.
* WTIP/AJUBA inhibits the complex of LATS2/LATS1 + MOB1A/MOB1B.
* The complex of LATS2/LATS1 + MOB1A/MOB1B inhibits the complex of TEAD4/TEAD3/TEAD1 + YAP1/WWTR1 by phosphorylation.
* FMN1 group binds ACTB group.
* CTNNB1 binds CTNNA3/CTNNA2/100930828 [CTNNA].
* WWC1 activates the complex of LATS2/LATS1 + MOB1A/MOB1B.
* NF2/100917518 [NF2] activates the complex of SAV1 + STK3.
* The complex of SAV1 + STK3 activates LATS2/LATS1 by phosphorylation.
* PCDH20 group (PCDH20, PCDH9, PCDH7, PCDH1, 100919025 [PCDHD1]) inhibits PPP1CA/PPP1CC/PPP1CB and CTNNB1.
* PCDH17 group (PCDH17, PCDH8, PCDH12, PCDH18, PCDH19, PCDH10, 100918023 [PCDH12_17_18]) indirectly activates the complex of GSK3B + APC/APC2 + CSNK1A1 group.
* PCDH17 group activates TAOK1/TAOK3/TAOK2.
* PCDH17 group binds CDH2/CDH11.
* TAOK1/TAOK3/TAOK2 activates MAP2K3 by phosphorylation.
* MAP2K3 activates MAPK14 group (MAPK14, MAPK13, MAPK12, MAPK11) by phosphorylation.
* MAPK14 group activates the complex of CDH2 + PCDH17 group + TAOK1/TAOK3/TAOK2.
* EGFR/ERBB2 indirectly activates RRAS2 group (RRAS2, MRAS, HRAS, KRAS, NRAS, RRAS, 100929168 [HRAS], 100927252 [KRAS], 100929426 [KRAS]).
* RRAS2 group activates RAF1.
* RAF1 activates MAP2K1/MAP2K2 by phosphorylation.
* MAP2K1/MAP2K2 activates MAPK1/MAPK3 by phosphorylation.
* PCDH17 group binds CDH2 and the complex of WASF1 + ABI2 + BRK1 + NCKAP1L/NCKAP1 + CYFIP1/CYFIP2.
* The complex of WASF1 + ABI2 + BRK1 + NCKAP1L/NCKAP1 + CYFIP1/CYFIP2 activates ARPC5L group.
* ACTB group indirectly activates CDH2 and GABRR3 group (GABRR3, GABRR1, GABRR2, GABRA1, GABRA5, GABRA6, GABRA4, GABRA2, GABRA3, GABRB2, GABRB3, GABRB1, GABRD, GABRE, GABRG2, GABRG1, GABRP, GABRQ, 100915681 [GABRG]).
* PCDH17 group binds GABRR3 group.
* DSG1 binds ERBIN.
* ERBIN inhibits SHOC2.
* SHOC2 activates RRAS2 group.
* DSG3 binds PKP1.
* PKP1 inhibits the complex of YWHAZ group (YWHAZ, YWHAQ, YWHAB, YWHAE, YWHAH, YWHAG) + YAP1/WWTR1.
* PKP2 indirectly activates YAP1/WWTR1.
* PCDH15 binds CDH23.
* CDH23 binds USH1C/USH1G.
* USH1C/USH1G binds MYO1B group (MYO1B, MYO1G, MYO1F, MYO1D, MYO1H, MYO1C, MYO1A, MYO1E, MYO7A).
* CDH23 binds PCDH15.
* PCDH15 binds the complex of LHFPL3 group (LHFPL3, LHFPL4, LHFPL5, LHFPL6, LHFPL2) + TMIE + TMC4 group (TMC4, TMC3, TMC8, TMC6, TMC7, TMC2, TMC5, 100920529 [TMC]) + CIB2.
* WNT16 group activates the complex of LRP5/LRP6 + FZD10 group.
* The complex of LRP5/LRP6 + FZD10 group indirectly activates CTNNB1.
* CTNNB1 activates the complex of LEF1 group + EP300/CREBBP.
* The complex of DSG4 group (DSG4, DSG1, DSG2, DSG3) + DSC1/DSC2/100923484 [DSC3] binds the complex of PKP3/PKP1/PKP2 + DSP + JUP.
* The complex of DSG4 group + DSC1/DSC2/100923484 [DSC3] indirectly activates GJA1 and SCN3B group (SCN3B, SCN1B, SCN2B, SCN4B, 100925158 [SCN5A]).
* The complex of PKP3/PKP1/PKP2 + DSP + JUP binds KRT40 group (KRT40, KRT23, KRT18, KRT17, KRT16, KRT14, KRT13, KRT36, KRT35, KRT9, KRT32, KRT26, KRT25, KRT19, KRT8, KRT79, KRT78, KRT80, KRT4, KRT3, KRT82, KRT7, KRT84, KRT74, DES, VIM, 100921792 [KRT1], 100922314 [KRT1], 100922568 [KRT1], 100924488 [KRT1], 100924765 [KRT1], 100928205 [KRT1], 100928980 [KRT1], 100929496 [KRT1], 100929747 [KRT1], 100930009 [KRT1], 100930272 [KRT1], 100930528 [KRT1], 100932623 [KRT1], 100932884 [KRT1], 100933149 [KRT1], 100933924 [KRT1], 105748988 [KRT1], 105750380 [KRT1], 105750383 [KRT1], 100914488 [KRT2], 100915011 [KRT2], 100915269 [KRT2], 100915530 [KRT2], 100916049 [KRT2], 100916313 [KRT2], 100916837 [KRT2], 100917101 [KRT2], 100921628 [KRT2], 100930808 [KRT2], 100931075 [KRT2], 100931340 [KRT2], 100931604 [KRT2], 100932290 [KRT2], 100932549 [KRT2], 100932812 [KRT2], 100933077 [KRT2], 100933339 [KRT2], 111719972 [KRT2]).
* JUP inhibits CTNNB1.
* DCHS1/DCHS2 binds FAT4.
* FAT4 binds AMOTL1/AMOTL2, the complex of MPDZ + PALS1 and RERE.
* CELSR3/CELSR2/CELSR1 binds the complex of CELSR3/CELSR2/CELSR1 + VANGL1/VANGL2.
* FAT1/FAT2/FAT3 binds RERE, ABI2 group (ABI2, NCKAP1L, NCKAP1, CYFIP1, CYFIP2, BRK1, WASF1) and EVL/ENAH/VASP.
* VANGL1/VANGL2 activates PRICKLE1 group (PRICKLE1, PRICKLE4, PRICKLE3, PRICKLE2).
* WNT5A/WNT5B/WNT11 activates the complex of CELSR3/CELSR2/CELSR1 + FZD10 group.
* The complex of CELSR3/CELSR2/CELSR1 + FZD10 group activates the complex of DVL2/DVL3/DVL1 + ANKRD6.
* The complex of DVL2/DVL3/DVL1 + ANKRD6 activates DAAM1/DAAM2.
* The complex of DVL2/DVL3/DVL1 + ANKRD6 indirectly activates RAC1/RAC2/RAC3.
* DAAM1/DAAM2 dissociates from RHOA.
* RHOA indirectly activates MAPK9/MAPK10/MAPK8.
* RAC1/RAC2/RAC3 indirectly activates MAPK9/MAPK10/MAPK8.

[Genes]
* WNT2 (100918306): protein Wnt-2 isoform X3 [K00182]
* WNT2B (100918389): protein Wnt-2b [K00182]
* WNT3A (100914628): protein Wnt-3a [K00312]
* WNT3 (100935307): proto-oncogene Wnt-3 [K00312]
* WNT4 (100925510): protein Wnt-4 isoform X1 [K00408]
* WNT5A (100917926): protein Wnt-5a [K00444]
* WNT5B (100924415): protein Wnt-5b [K00444]
* WNT6 (100933826): protein Wnt-6 [K00445]
* WNT7B (100925362): protein Wnt-7b [K00572]
* WNT7A (100931119): protein Wnt-7a [K00572]
* WNT8A (100923381): protein Wnt-8a [K00714]
* WNT8B (100934290): protein Wnt-8b [K00714]
* WNT9A (100914365): protein Wnt-9a [K01064]
* WNT9B (100919162): LOW QUALITY PROTEIN: protein Wnt-9b [K01064]
* WNT10A (100917765): protein Wnt-10a [K01357]
* WNT10B (100932979): protein Wnt-10b isoform X2 [K01357]
* WNT11 (100913767): protein Wnt-11 [K01384]
* WNT16 (100921973): protein Wnt-16 [K01558]
* APC (100915224): adenomatous polyposis coli protein isoform X1 [K02085]
* APC2 (100925931): adenomatous polyposis coli protein 2 isoform X1 [K02085]
* CTNNB1 (100930636): catenin beta-1 isoform X1 [K02105]
* AXIN1 (100923576): axin-1 isoform X1 [K02157]
* FZD2 (100932536): frizzled-2 [K02235]
* FZD3 (100919821): frizzled-3 isoform X1 [K02329]
* DVL2 (100931932): segment polarity protein dishevelled homolog DVL-2 [K02353]
* DVL3 (100932119): segment polarity protein dishevelled homolog DVL-3 [K02353]
* DVL1 (100932600): segment polarity protein dishevelled homolog DVL-1 [K02353]
* FZD4 (100919498): frizzled-4 [K02354]
* FZD5 (100916636): frizzled-5 [K02375]
* FZD8 (111721152): frizzled-8 [K02375]
* FZD6 (100919476): frizzled-6 isoform X1 [K02376]
* FZD1 (100921540): frizzled-1 [K02432]
* FZD7 (100923425): frizzled-7 [K02432]
* NFKB1 (100917619): nuclear factor NF-kappa-B p105 subunit isoform X1 [K02580]
* TCF7 (100930141): transcription factor 7 isoform X1 [K02620]
* 100929168: ras-like protein [K02833]
* HRAS (116419913): GTPase HRas [K02833]
* FZD10 (100914963): frizzled-10 [K02842]
* LRP5 (100916936): low-density lipoprotein receptor-related protein 5 [K03068]
* LRP6 (100930633): low-density lipoprotein receptor-related protein 6 [K03068]
* GSK3B (100920192): glycogen synthase kinase-3 beta isoform X1 [K03083; EC 2.7.11.26]
* WNT1 (100928059): proto-oncogene Wnt-1 [K03209]
* EGFR (100914017): epidermal growth factor receptor isoform X1 [K04361; EC 2.7.10.1]
* FGFR1 (100914347): fibroblast growth factor receptor 1 isoform X1 [K04362; EC 2.7.10.1]
* PDGFRA (100925116): platelet-derived growth factor receptor alpha isoform X2 [K04363; EC 2.7.10.1]
* RAF1 (100935202): RAF proto-oncogene serine/threonine-protein kinase isoform X2 [K04366; EC 2.7.11.1]
* MAP2K1 (100921899): dual specificity mitogen-activated protein kinase kinase 1 isoform X1 [K04368; EC 2.7.12.2]
* MAP2K2 (100917396): dual specificity mitogen-activated protein kinase kinase 2 isoform X1 [K04369; EC 2.7.12.2]
* MAPK1 (100913231): mitogen-activated protein kinase 1 isoform X1 [K04371; EC 2.7.11.24]
* MAPK3 (100934330): mitogen-activated protein kinase 3 [K04371; EC 2.7.11.24]
* AXIN2 (100933740): axin-2 isoform X1 [K04385]
* RAC1 (100919657): ras-related C3 botulinum toxin substrate 1 isoform X1 [K04392]
* CDC42 (100918370): cell division control protein 42 homolog isoform X1 [K04393]
* STK3 (100933711): serine/threonine-protein kinase 3 isoform X1 [K04412]
* TAOK1 (100919869): LOW QUALITY PROTEIN: serine/threonine-protein kinase TAO1 [K04429; EC 2.7.11.1]
* TAOK3 (100922188): serine/threonine-protein kinase TAO3 isoform X1 [K04429; EC 2.7.11.1]
* TAOK2 (100931557): serine/threonine-protein kinase TAO2 isoform X1 [K04429; EC 2.7.11.1]
* MAP2K3 (100925586): dual specificity mitogen-activated protein kinase kinase 3 isoform X1 [K04432; EC 2.7.12.2]
* MAPK9 (100924267): mitogen-activated protein kinase 9 isoform X1 [K04440; EC 2.7.11.24]
* MAPK10 (100928480): mitogen-activated protein kinase 10 isoform X1 [K04440; EC 2.7.11.24]
* MAPK8 (100930815): mitogen-activated protein kinase 8 isoform X1 [K04440; EC 2.7.11.24]
* MAPK14 (100925013): mitogen-activated protein kinase 14 isoform X2 [K04441; EC 2.7.11.24]
* MAPK13 (100925447): mitogen-activated protein kinase 13 [K04441; EC 2.7.11.24]
* MAPK12 (100928729): mitogen-activated protein kinase 12 isoform X1 [K04441; EC 2.7.11.24]
* MAPK11 (100928990): LOW QUALITY PROTEIN: mitogen-activated protein kinase 11 [K04441; EC 2.7.11.24]
* CHUK (100913624): inhibitor of nuclear factor kappa-B kinase subunit alpha isoform X1 [K04467; EC 2.7.11.10]
* TCF7L1 (100922609): transcription factor 7-like 1 [K04490]
* TCF7L2 (100922675): transcription factor 7-like 2 isoform X11 [K04491]
* LEF1 (100934638): lymphoid enhancer-binding factor 1 isoform X1 [K04492]
* EP300 (100921187): histone acetyltransferase p300 isoform X1 [K04498; EC 2.3.1.48]
* CREBBP (100926283): CREB-binding protein isoform X2 [K04498; EC 2.3.1.48]
* PSEN1 (100914418): presenilin-1 [K04505; EC 3.4.23.-]
* VANGL1 (100930535): vang-like protein 1 isoform X1 [K04510]
* VANGL2 (100934878): vang-like protein 2 isoform X1 [K04510]
* PRICKLE1 (100916841): prickle-like protein 1 [K04511]
* PRICKLE4 (100920125): prickle-like protein 4 [K04511]
* PRICKLE3 (100920422): prickle planar cell polarity protein 3 isoform X1 [K04511]
* PRICKLE2 (100925938): prickle-like protein 2 [K04511]
* DAAM1 (100914526): disheveled-associated activator of morphogenesis 1 isoform X2 [K04512]
* DAAM2 (100935054): disheveled-associated activator of morphogenesis 2 isoform X2 [K04512]
* RHOA (100921931): transforming protein RhoA [K04513]
* ROCK1 (100916611): rho-associated protein kinase 1 isoform X1 [K04514; EC 2.7.11.39]
* PSEN2 (100928719): presenilin-2 isoform X1 [K04522; EC 3.4.23.-]
* CELSR1 (100918397): cadherin EGF LAG seven-pass G-type receptor 1 [K04600]
* CELSR2 (100925100): cadherin EGF LAG seven-pass G-type receptor 2 isoform X1 [K04601]
* CELSR3 (100929645): cadherin EGF LAG seven-pass G-type receptor 3 isoform X1 [K04602]
* NFKBIA (100919027): LOW QUALITY PROTEIN: NF-kappa-B inhibitor alpha [K04734]
* RELA (100932473): transcription factor p65 [K04735]
* 100925158: sodium channel protein type 5 subunit alpha isoform X1 [K04838]
* SCN1B (100923767): sodium channel subunit beta-1 [K04845]
* SCN2B (100919585): sodium channel subunit beta-2 [K04846]
* SCN3B (100927501): sodium channel subunit beta-3 isoform X2 [K04847]
* SCN4B (100926123): sodium channel subunit beta-4 isoform X1 [K04848]
* ERBB2 (100914727): receptor tyrosine-protein kinase erbB-2 isoform X1 [K05083; EC 2.7.10.1]
* IGF1R (100916673): insulin-like growth factor 1 receptor [K05087; EC 2.7.10.1]
* PDGFRB (100917212): platelet-derived growth factor receptor beta [K05089; EC 2.7.10.1]
* FLT4 (100932306): vascular endothelial growth factor receptor 3 [K05097; EC 2.7.10.1]
* KDR (100929091): vascular endothelial growth factor receptor 2 [K05098; EC 2.7.10.1]
* MET (100917007): hepatocyte growth factor receptor [K05099; EC 2.7.10.1]
* RYK (100921061): tyrosine-protein kinase RYK isoform X1 [K05128; EC 2.7.10.1]
* GABRA1 (100913827): gamma-aminobutyric acid receptor subunit alpha-1 [K05175]
* GABRA5 (100916198): gamma-aminobutyric acid receptor subunit alpha-5 [K05175]
* GABRA6 (100930316): gamma-aminobutyric acid receptor subunit alpha-6 isoform X1 [K05175]
* GABRA4 (100933507): gamma-aminobutyric acid receptor subunit alpha-4 [K05175]
* GABRA2 (100934902): gamma-aminobutyric acid receptor subunit alpha-2 [K05175]
* GABRA3 (100934914): gamma-aminobutyric acid receptor subunit alpha-3 [K05175]
* GABRB2 (100913374): gamma-aminobutyric acid receptor subunit beta-2 isoform X1 [K05181]
* GABRB3 (100915677): gamma-aminobutyric acid receptor subunit beta-3 [K05181]
* GABRB1 (100933247): gamma-aminobutyric acid receptor subunit beta-1 [K05181]
* GABRD (100928553): gamma-aminobutyric acid receptor subunit delta [K05184]
* GABRE (100914417): gamma-aminobutyric acid receptor subunit epsilon isoform X2 [K05185]
* GABRG2 (100914089): gamma-aminobutyric acid receptor subunit gamma-2 isoform X1 [K05186]
* 100915681: gamma-aminobutyric acid receptor subunit gamma-3 isoform X1 [K05186]
* GABRG1 (100935161): gamma-aminobutyric acid receptor subunit gamma-1 [K05186]
* GABRP (100935187): gamma-aminobutyric acid receptor subunit pi [K05189]
* GABRR3 (100914296): gamma-aminobutyric acid receptor subunit rho-3 isoform X1 [K05190]
* GABRR1 (100919428): gamma-aminobutyric acid receptor subunit rho-1 [K05190]
* GABRR2 (100919865): gamma-aminobutyric acid receptor subunit rho-2 isoform X2 [K05190]
* GABRQ (100914677): gamma-aminobutyric acid receptor subunit theta isoform X1 [K05192]
* RERE (105748994): arginine-glutamic acid dipeptide repeats protein isoform X1 [K05628]
* CDH1 (100920258): cadherin-1 [K05689]
* CTNND1 (100932295): catenin delta-1 isoform X1 [K05690]
* CTNNA3 (100921282): catenin alpha-3 isoform X1 [K05691]
* CTNNA2 (100925228): catenin alpha-2 isoform X1 [K05691]
* 100930828: catenin alpha-1 [K05691]
* 100916712: LOW QUALITY PROTEIN: actin, cytoplasmic 2 [K05692]
* ACTB (100919051): actin, cytoplasmic 1 [K05692]
* 100923807: actin, cytoplasmic type 5 [K05692]
* ACTG1 (100928302): actin, cytoplasmic 2 [K05692]
* ACTN4 (100917501): alpha-actinin-4 isoform X1 [K05699]
* ACTN1 (100924961): alpha-actinin-1 isoform X1 [K05699]
* VCL (100918576): vinculin isoform X1 [K05700]
* TJP1 (100924427): tight junction protein ZO-1 isoform X1 [K05701]
* AFDN (100934446): afadin isoform X1 [K05702]
* PTK2 (100933019): focal adhesion kinase 1 isoform X6 [K05725; EC 2.7.10.2]
* VAV3 (100919264): guanine nucleotide exchange factor VAV3 [K05730]
* VAV2 (100926184): guanine nucleotide exchange factor VAV2 isoform X1 [K05730]
* VAV1 (100933888): proto-oncogene vav isoform X1 [K05730]
* ARHGAP35 (100935037): LOW QUALITY PROTEIN: rho GTPase-activating protein 35 [K05732]
* ENAH (100926399): protein enabled homolog isoform X1 [K05746]
* CYFIP1 (100913942): cytoplasmic FMR1-interacting protein 1 [K05749]
* CYFIP2 (100928078): cytoplasmic FMR1-interacting protein 2 [K05749]
* NCKAP1L (100920577): nck-associated protein 1-like [K05750]
* NCKAP1 (100927500): nck-associated protein 1 isoform X1 [K05750]
* ABI2 (100922121): abl interactor 2 [K05751]
* BRK1 (111719445): protein BRICK1 [K05752]
* WASF1 (100921263): wiskott-Aldrich syndrome protein family member 1 isoform X1 [K05753]
* ARPC5L (100921388): actin-related protein 2/3 complex subunit 5-like protein [K05754]
* ARPC5 (100922309): actin-related protein 2/3 complex subunit 5 [K05754]
* ARPC4 (116421787): actin-related protein 2/3 complex subunit 4 [K05755]
* ARPC3 (100921837): actin-related protein 2/3 complex subunit 3 [K05756]
* ARPC1A (100922101): actin-related protein 2/3 complex subunit 1A isoform X1 [K05757]
* ARPC1B (100924548): actin-related protein 2/3 complex subunit 1B [K05757]
* ARPC2 (100921689): actin-related protein 2/3 complex subunit 2 isoform X2 [K05758]
* PTK2B (100923387): protein-tyrosine kinase 2-beta isoform X2 [K05871; EC 2.7.10.2]
* PALS1 (100920505): MAGUK p55 subfamily member 5 [K06091]
* MPDZ (100933466): multiple PDZ domain protein isoform X14 [K06095]
* AMOTL1 (100918880): angiomotin-like protein 1 isoform X2 [K06104]
* AMOTL2 (100923151): angiomotin-like protein 2 isoform X1 [K06104]
* PSENEN (100927923): gamma-secretase subunit PEN-2 [K06170]
* NCSTN (100918120): nicastrin isoform X1 [K06171]
* APH1A (100927096): gamma-secretase subunit APH-1A [K06172]
* APH1B (100930387): gamma-secretase subunit APH-1B [K06172]
* PPP1CA (100915116): serine/threonine-protein phosphatase PP1-alpha catalytic subunit [K06269; EC 3.1.3.16]
* PPP1CC (100920526): serine/threonine-protein phosphatase PP1-gamma catalytic subunit isoform X1 [K06269; EC 3.1.3.16]
* PPP1CB (100930570): serine/threonine-protein phosphatase PP1-beta catalytic subunit [K06269; EC 3.1.3.16]
* VASP (100931658): vasodilator-stimulated phosphoprotein isoform X1 [K06274]
* CDH5 (100924877): cadherin-5 [K06533]
* YWHAE (100922737): 14-3-3 protein epsilon isoform X1 [K06630]
* MOB1A (100917131): MOB kinase activator 1A [K06685]
* MOB1B (100931518): MOB kinase activator 1B isoform X2 [K06685]
* ADAM10 (100913194): disintegrin and metalloproteinase domain-containing protein 10 isoform X1 [K06704; EC 3.4.24.81]
* 100925760: disintegrin and metalloproteinase domain-containing protein 10-like [K06704; EC 3.4.24.81]
* CDH2 (100930057): cadherin-2 [K06736]
* CDH3 (100919995): cadherin-3 [K06796]
* CDH4 (100926092): cadherin-4 [K06797]
* CDH7 (100916435): cadherin 7, type 2 [K06799]
* CDH8 (100923563): cadherin 8, type 2 [K06800]
* CDH10 (100933104): cadherin 10, type 2, T2-cadherin [K06802]
* CDH11 (100924356): cadherin 11, type 2, OB-cadherin [K06803]
* CDH12 (100932321): cadherin 12, type 2, N-cadherin 2 [K06804]
* CDH18 (100931807): cadherin 18, type 2 [K06805]
* CDH19 (100916962): cadherin 19, type 2 [K06806]
* CDH20 (100913916): cadherin 20, type 2 [K06807]
* CDH13 (100922087): cadherin-13 isoform X1 [K06808]
* CDH15 (100935096): LOW QUALITY PROTEIN: cadherin-15 [K06809]
* CDH16 (100928510): cadherin 16, KSP-cadherin [K06810]
* CDH17 (100926276): cadherin-17 [K06811]
* CDH22 (100913376): cadherin 22 [K06812]
* CDH23 (100925569): cadherin-23 [K06813]
* IKBKB (100928932): inhibitor of nuclear factor kappa-B kinase subunit beta isoform X1 [K07209; EC 2.7.11.10]
* IKBKG (100926701): NF-kappa-B essential modulator isoform X3 [K07210]
* GJA1 (100915352): gap junction alpha-1 protein [K07372]
* DSG1 (100922961): desmoglein-1 [K07596]
* DSG2 (100922180): desmoglein-2 [K07597]
* DSG3 (100922435): desmoglein 3 [K07598]
* DSG4 (100922697): desmoglein 4 [K07599]
* DSC1 (116420593): desmocollin 1 [K07600]
* DSC2 (100923222): desmocollin-2 isoform X1 [K07601]
* 100923484: desmocollin 3 [K07602]
* KRT40 (100921260): keratin, type I cytoskeletal 40 [K07604]
* KRT23 (100921528): keratin, type I cytoskeletal 23 [K07604]
* 100921792: keratin, type I cytoskeletal 12 [K07604]
* 100922314: keratin, type I cytoskeletal 24-like [K07604]
* 100922568: keratin, type I cytoskeletal 24-like [K07604]
* KRT18 (100922842): keratin, type I cytoskeletal 18 [K07604]
* KRT17 (100924226): keratin, type I cytoskeletal 17 [K07604]
* 100924488: keratin, type I cytoskeletal 42 [K07604]
* KRT16 (100924753): keratin, type I cytoskeletal 16 [K07604]
* 100924765: keratin, type I cytoskeletal 28 [K07604]
* KRT14 (100925187): keratin, type I cytoskeletal 14 [K07604]
* KRT13 (100927426): keratin, type I cytoskeletal 13 isoform X2 [K07604]
* KRT36 (100927688): keratin, type I cuticular Ha6 isoform X1 [K07604]
* KRT35 (100927940): keratin, type I cuticular Ha5 [K07604]
* 100928205: keratin, type I cuticular Ha1 [K07604]
* KRT9 (100928721): keratin, type I cytoskeletal 9 isoform X1 [K07604]
* 100928980: keratin, type I cytoskeletal 15-like [K07604]
* KRT32 (100929237): keratin, type I cuticular Ha2 [K07604]
* 100929496: keratin, type I cuticular Ha4-like [K07604]
* 100929747: keratin, type I cuticular Ha8-like [K07604]
* 100930009: keratin, type I cuticular Ha4 [K07604]
* 100930272: keratin, type I cuticular Ha1-like [K07604]
* 100930528: keratin, type I cuticular Ha3-I [K07604]
* 100932623: keratin, type I cytoskeletal 20 [K07604]
* 100932884: keratin, type I cytoskeletal 10 [K07604]
* 100933149: keratin, type I cytoskeletal 27 [K07604]
* KRT26 (100933409): keratin, type I cytoskeletal 26 [K07604]
* KRT25 (100933661): keratin, type I cytoskeletal 25 [K07604]
* 100933924: keratin, type I cytoskeletal 24-like isoform X2 [K07604]
* 105748988: keratin, type I cuticular Ha8-like [K07604]
* KRT19 (105750379): keratin, type I cytoskeletal 19 [K07604]
* 105750380: keratin, type I cytoskeletal 10-like isoform X1 [K07604]
* 105750383: keratin, type I cuticular Ha4 [K07604]
* KRT8 (100913441): keratin, type II cytoskeletal 8 [K07605]
* KRT79 (100913705): keratin, type II cytoskeletal 79 [K07605]
* KRT78 (100913972): keratin, type II cytoskeletal 78 [K07605]
* KRT80 (100914225): keratin, type II cytoskeletal 80 [K07605]
* 100914488: keratin, type II microfibrillar, component 7C [K07605]
* KRT4 (100914491): keratin, type II cytoskeletal 4 [K07605]
* KRT3 (100914752): keratin, type II cytoskeletal 3 [K07605]
* 100915011: keratin, type II cuticular Hb6 [K07605]
* 100915269: keratin, type II cuticular Hb3 [K07605]
* 100915530: keratin, type II cuticular Hb5-like [K07605]
* KRT82 (100915793): keratin, type II cuticular Hb2 [K07605]
* 100916049: keratin, type II cytoskeletal 5-like [K07605]
* 100916313: keratin, type II cytoskeletal 5 [K07605]
* 100916837: keratin, type II cytoskeletal 72 [K07605]
* 100917101: keratin, type II cytoskeletal 1 [K07605]
* 100921628: keratin, type II cytoskeletal 1-like [K07605]
* 100930808: keratin, type II cytoskeletal 1b [K07605]
* 100931075: keratin, type II cytoskeletal 3-like [K07605]
* 100931340: keratin, type II cytoskeletal 2 oral-like [K07605]
* 100931604: keratin, type II cytoskeletal 2 oral-like [K07605]
* KRT7 (100932036): keratin, type II cytoskeletal 7 [K07605]
* 100932290: keratin, type II cuticular Hb5 [K07605]
* 100932549: keratin, type II cytoskeletal 75-like [K07605]
* 100932812: LOW QUALITY PROTEIN: keratin, type II cytoskeletal 6A [K07605]
* 100933077: keratin, type II cytoskeletal 73 [K07605]
* 100933339: keratin, type II cytoskeletal 2 epidermal [K07605]
* KRT84 (105750767): keratin, type II cuticular Hb4 isoform X1 [K07605]
* 111719972: keratin, type II cytoskeletal 71-like [K07605]
* KRT74 (116419204): keratin, type II cytoskeletal 74 [K07605]
* VIM (100932975): vimentin [K07606]
* DES (100932098): desmin [K07610]
* KRAS (100915526): GTPase KRas isoform X1 [K07827]
* 100927252: ras-related protein Rab-26-like [K07827]
* 100929426: ras protein let-60-like [K07827]
* NRAS (100928986): GTPase NRas [K07828]
* RRAS (100925964): LOW QUALITY PROTEIN: ras-related protein R-Ras [K07829]
* RRAS2 (100935072): ras-related protein R-Ras2 [K07830]
* MRAS (100926472): ras-related protein M-Ras [K07831]
* RAC2 (100932383): ras-related C3 botulinum toxin substrate 2 [K07860]
* RAC3 (100924669): ras-related C3 botulinum toxin substrate 3 isoform X1 [K07861]
* LATS2 (100919146): serine/threonine-protein kinase LATS2 [K08791; EC 2.7.11.1]
* LATS1 (100931242): serine/threonine-protein kinase LATS1 [K08791; EC 2.7.11.1]
* CSNK1A1 (100915381): casein kinase I isoform X1 [K08957; EC 2.7.11.1]
* 100919354: casein kinase I-like [K08957; EC 2.7.11.1]
* 100924173: casein kinase I-like [K08957; EC 2.7.11.1]
* 105751130: LOW QUALITY PROTEIN: casein kinase I [K08957; EC 2.7.11.1]
* TEAD4 (100918817): transcriptional enhancer factor TEF-3 isoform X2 [K09448]
* TEAD3 (100923438): transcriptional enhancer factor TEF-5 [K09448]
* TEAD1 (100923718): transcriptional enhancer factor TEF-1 isoform X5 [K09448]
* JUP (100923958): junction plakoglobin [K10056]
* MYO1B (100915237): unconventional myosin-Ib isoform X1 [K10356]
* MYO1G (100919398): unconventional myosin-Ig [K10356]
* MYO1F (100919576): unconventional myosin-If isoform X1 [K10356]
* MYO1D (100920222): unconventional myosin-Id [K10356]
* MYO1H (100929205): unconventional myosin-Ih isoform X1 [K10356]
* MYO1C (100930106): unconventional myosin-Ic isoform X1 [K10356]
* MYO1A (100930375): unconventional myosin-Ia [K10356]
* MYO1E (100932219): unconventional myosin-Ie isoform X1 [K10356]
* MYO7A (100929311): unconventional myosin-VIIa [K10359]
* FMN1 (100920244): formin-1 isoform X1 [K10367]
* DSP (105749752): desmoplakin isoform X1 [K10381]
* PKP1 (100926410): plakophilin-1 [K10387]
* PKP2 (100914490): plakophilin-2 [K12642]
* ERBIN (100920371): erbin isoform X1 [K12796]
* PPP1R1B (100915687): protein phosphatase 1 regulatory subunit 1B [K15494]
* YWHAZ (100913480): 14-3-3 protein zeta/delta [K16197]
* YWHAQ (100926531): 14-3-3 protein theta [K16197]
* YWHAB (100929371): 14-3-3 protein beta/alpha [K16197]
* YWHAH (100921764): 14-3-3 protein eta [K16198]
* YWHAG (100932455): 14-3-3 protein gamma [K16198]
* 100918248: protocadherin alpha-C2 isoform X1 [K16493]
* 100913825: protocadherin beta-2-like [K16494]
* 100914342: protocadherin beta-16-like [K16494]
* 100920598: protocadherin beta-2-like [K16494]
* 100922167: protocadherin beta-16-like [K16494]
* 100922423: protocadherin beta-16-like [K16494]
* 100926346: protocadherin gamma subfamily C [K16497]
* PCDH20 (100913248): protocadherin-20 [K16498]
* 100919025: protocadherin-11 X-linked isoform X2 [K16498]
* PCDH9 (100923250): protocadherin-9 isoform X1 [K16498]
* PCDH7 (100926777): protocadherin-7 isoform X1 [K16498]
* PCDH1 (100929184): protocadherin-1 [K16498]
* PCDH17 (100914818): protocadherin 12/17/18, delta 2 [K16499]
* 100918023: protocadherin 12/17/18, delta 2 [K16499]
* PCDH8 (100918541): protocadherin 12/17/18, delta 2 [K16499]
* PCDH12 (100929442): protocadherin 12/17/18, delta 2 [K16499]
* PCDH18 (100931689): protocadherin 12/17/18, delta 2 [K16499]
* PCDH19 (111721616): protocadherin 12/17/18, delta 2 [K16499, K28837]
* PCDH10 (116420153): protocadherin 12/17/18, delta 2 [K16499]
* PCDH15 (100929771): protocadherin-15 isoform X1 [K16500]
* FAT1 (100914494): protocadherin Fat 1 isoform X3 [K16506]
* FAT2 (100922858): protocadherin Fat 2 [K16506]
* FAT3 (100925689): protocadherin Fat 3 isoform X1 [K16506]
* DCHS1 (100918722): protocadherin-16 [K16507]
* DCHS2 (100932466): protocadherin-23 [K16507]
* FAT4 (100932038): protocadherin Fat 4 isoform X1 [K16669]
* WTIP (100934392): Wilms tumor protein 1-interacting protein [K16682]
* AJUBA (116421812): LIM domain-containing protein ajuba [K16682]
* NF2 (100915840): merlin isoform X1 [K16684]
* 100917518: merlin-like isoform X1 [K16684]
* WWC1 (100918162): protein KIBRA [K16685]
* SAV1 (100913559): protein salvador homolog 1 isoform X1 [K16686]
* YAP1 (100932865): transcriptional coactivator YAP1 isoform X4 [K16687]
* WWTR1 (100925176): WW domain-containing transcription regulator protein 1 [K16820]
* ACTR2 (100928345): actin-related protein 2 isoform X1 [K17260]
* ROCK2 (100916865): rho-associated protein kinase 2 isoform X1 [K17388; EC 2.7.11.39]
* ACTR3B (100920835): actin-related protein 3B isoform X1 [K18584]
* ACTR3 (100928704): actin-related protein 3 [K18584]
* SHOC2 (100929610): leucine-rich repeat protein SHOC-2 [K19613]
* ANKRD6 (100920387): ankyrin repeat domain-containing protein 6 isoform X2 [K21435]
* USH1C (100924511): harmonin isoform X1 [K21877]
* USH1G (100931236): Usher syndrome type-1G protein isoform X2 [K21878]
* TMC4 (100914822): transmembrane channel-like protein 4 [K21988]
* TMC3 (100917367): transmembrane channel-like protein 3 [K21988]
* TMC8 (100918387): transmembrane channel-like protein 8 isoform X1 [K21988]
* TMC6 (100918644): transmembrane channel-like protein 6 [K21988]
* 100920529: transmembrane channel-like protein 1 [K21988]
* TMC7 (100926633): transmembrane channel-like protein 7 [K21988]
* TMC2 (100928057): transmembrane channel-like protein 2 [K21988]
* TMC5 (100930160): transmembrane channel-like protein 5 isoform X1 [K21988]
* CDH26 (100928337): cadherin 26 [K22658]
* LIMA1 (100929756): LIM domain and actin-binding protein 1 isoform X1 [K23026]
* EVL (100934916): ena/VASP-like protein isoform X1 [K23487]
* CTNND2 (116421565): catenin delta-2 isoform X1 [K23491]
* CIB2 (100926595): calcium and integrin-binding family member 2 isoform X1 [K23837]
* LHFPL3 (100921623): LHFPL tetraspan subfamily member 3 protein isoform X1 [K23893]
* LHFPL4 (100924024): LHFPL tetraspan subfamily member 4 protein [K23893]
* LHFPL5 (100924228): LHFPL tetraspan subfamily member 5 protein [K23893]
* LHFPL6 (100925169): LHFPL tetraspan subfamily member 6 protein [K23893]
* LHFPL2 (100928089): LHFPL tetraspan subfamily member 2 protein [K23893]
* TMIE (116422445): transmembrane inner ear expressed protein [K23907]
* PKP3 (100917023): plakophilin 3 [K28841]
